Organism: Brassica napus
Source: MapMan bin assignment (PLAZA 5.0)

Genes assigned to this bin (2):
- BNapus_Darmor_BZH_scaffold_229p00100
- C09p74920

MapMan bin: External stimuli response > pathogen > pattern-triggered immunity (PTI) network > fungal elicitor response > CERK1-LYK5 chitin receptor complex > component LYK5
Identifier: 26.9.1.2.1.1
Parent bin: External stimuli response > pathogen > pattern-triggered immunity (PTI) network > fungal elicitor response > CERK1-LYK5 chitin receptor complex
